Organism: Macaca mulatta. Proteins placed by automatic annotation (unreviewed entries).

Sub-pathway: AMP from 3',5'-cyclic AMP
Step 1 of 1: 3',5'-cyclic-AMP phosphodiesterase (EC 3.1.4.53). Genes: PDE4B (F6QKG3), PDE4A (F6X2M7), PDE4C (F7ASQ1), PDE4D (F7GZT2), PDE8B (H9G168), AGGF1 (A0A1D5QKM2)
  3',5'-cyclic AMP + H2O = AMP + H(+) [RHEA:25277]

Not placed at a step:
Other members. Genes: PDE8A (F7DG58), PDE4B (H9FVH9), PDE4A (A0A5K1UFH8)

Pathway: 3',5'-cyclic AMP degradation (purine metabolism) in Macaca mulatta.
